# Glycosphingolipid biosynthesis - lacto and neolacto series - Eucyclogobius newberryi (tidewater goby)
KEGG pathway eny00601
Organism: Eucyclogobius newberryi (tidewater goby) (Eukaryotes > Animals > Fishes > other Teleostei)
Projected from a reference pathway through KEGG orthologs, so not all of it need apply to this organism.
Class: Metabolism > Glycan biosynthesis and metabolism

[Glycosphingolipid biosynthesis, lacto-series, LacCer => Lc4Cer (module M00070, complete in this genome)]
(1) Lactosylceramide => Lc3Cer. UDP-N-acetyl-D-glucosamine + Lactosylceramide <=> UDP + Lc3Cer (R05971, EC 2.4.1.206). Catalysed by beta-1,3-N-acetylglucosaminyltransferase 5: b3gnt5a (140353593), 140356342.
(2) Lc3Cer => Lc4Cer. UDP-D-galactose + Lc3Cer <=> UDP + Lc4Cer (R06006, EC 2.4.1.86). Catalysed by beta-1,3-galactosyltransferase 1: b3galt1b (140359408), 140374165; beta-1,3-galactosyltransferase 2: b3galt8 (140347548), b3galt2 (140354105), 140356327, 140361357, 140377308, 140381281.

[Further reactions]
* Lc3Cer => Paragloboside. UDP-D-galactose + Lc3Cer <=> UDP + Paragloboside (R05977, EC 2.4.1.275, 2.4.1.-). Catalysed by beta-1,4-galactosyltransferase 1: 140364966, b4galt1l (140372508); beta-1,4-galactosyltransferase 2: b4galt2 (140356116); beta-1,4-galactosyltransferase 3: b4galt3 (140363334), 140373905; beta-1,4-galactosyltransferase 4: b4galt4 (140360825).
* Lc4Cer => 3'-isoLM1. CMP-N-acetylneuraminate + Lc4Cer <=> CMP + 3'-isoLM1 (R06153, EC 2.4.3.6). Catalysed by N-acetyllactosaminide alpha-2,3-sialyltransferase (sialyltransferase 6): st3gal3b (140356690); beta-galactoside alpha-2,3-sialyltransferase (sialyltransferase 4C): st3gal4 (140367386).
* Paragloboside => nLc5Cer. UDP-N-acetyl-D-glucosamine + Paragloboside <=> UDP + nLc5Cer (R05975, EC 2.4.1.149). Catalysed by N-acetyllactosaminide beta-1,3-N-acetylglucosaminyltransferase: 140347477, 140347488, b3gnt2b (140351144), 140367306, b3gnt2a (140377551); beta-1,3-N-acetylglucosaminyltransferase 3: 140354230, 140354372.
* nLc5Cer => nLc6Cer. UDP-D-galactose + nLc5Cer <=> UDP + nLc6Cer (R06033, EC 2.4.1.-). Catalysed by beta-1,4-galactosyltransferase 1: 140364966, b4galt1l; beta-1,4-galactosyltransferase 3: b4galt3, 140373905; beta-1,4-galactosyltransferase 4: b4galt4.
* nLc6Cer => nLc7Cer. UDP-N-acetyl-D-glucosamine + nLc6Cer <=> UDP + nLc7Cer (R05974, EC 2.4.1.149). Catalysed by N-acetyllactosaminide beta-1,3-N-acetylglucosaminyltransferase: 140347477, 140347488, b3gnt2b, 140367306, b3gnt2a; beta-1,3-N-acetylglucosaminyltransferase 3: 140354230, 140354372.
* VI2Fuc-nLc6 => (Gal)3 (Glc)1 (GlcNAc)2 (LFuc)2 (Cer)1. GDP-L-fucose + VI2Fuc-nLc6 <=> GDP + G00081 (R06076, EC 2.4.1.152). Catalysed by 4-galactosyl-N-acetylglucosaminide 3-alpha-L-fucosyltransferase: fut9a (140370424); galactoside alpha-1,3-fucosyltransferase 4: 140378277.
* (Gal)3 (Glc)1 (GlcNAc)2 (LFuc)2 (Cer)1 => Trifucosyl Lewis y. GDP-L-fucose + G00081 <=> GDP + Trifucosyl Lewis y (R06227, EC 2.4.1.152, 2.4.1.-). Catalysed by 4-galactosyl-N-acetylglucosaminide 3-alpha-L-fucosyltransferase: fut9a; galactoside alpha-1,3-fucosyltransferase 4: 140378277.
* nLc6Cer => V3Fuc-nLc6Cer. GDP-L-fucose + nLc6Cer <=> GDP + V3Fuc-nLc6Cer (R06038, EC 2.4.1.152, 2.4.1.-). Catalysed by 4-galactosyl-N-acetylglucosaminide 3-alpha-L-fucosyltransferase: fut9a; galactoside alpha-1,3-fucosyltransferase 4: 140378277.
* V3Fuc-nLc6Cer => V3Fuc,III3Fuc-nLc6Cer. GDP-L-fucose + V3Fuc-nLc6Cer <=> GDP + V3Fuc,III3Fuc-nLc6Cer (R06221, EC 2.4.1.152, 2.4.1.-). Catalysed by 4-galactosyl-N-acetylglucosaminide 3-alpha-L-fucosyltransferase: fut9a; galactoside alpha-1,3-fucosyltransferase 4: 140378277.
* nLc6Cer => III3Fuc-nLc6Cer. GDP-L-fucose + nLc6Cer <=> GDP + III3Fuc-nLc6Cer (R06230, EC 2.4.1.152, 2.4.1.-). Catalysed by 4-galactosyl-N-acetylglucosaminide 3-alpha-L-fucosyltransferase: fut9a; galactoside alpha-1,3-fucosyltransferase 4: 140378277.
* IV2Fuc-nLc4Cer => III3,IV2Fuc-nLc4Cer. GDP-L-fucose + IV2Fuc-nLc4Cer <=> GDP + III3,IV2Fuc-nLc4Cer (R06095, EC 2.4.1.152, 2.4.1.-). Catalysed by 4-galactosyl-N-acetylglucosaminide 3-alpha-L-fucosyltransferase: fut9a; galactoside alpha-1,3-fucosyltransferase 4: 140378277.
* Paragloboside => III3Fuc-nLc4Cer. GDP-L-fucose + Paragloboside <=> GDP + III3Fuc-nLc4Cer (R06025, EC 2.4.1.152, 2.4.1.-). Catalysed by 4-galactosyl-N-acetylglucosaminide 3-alpha-L-fucosyltransferase: fut9a; galactoside alpha-1,3-fucosyltransferase 4: 140378277.
* Sialyl-3-paragloboside => 3',8'-LD1. CMP-N-acetylneuraminate + Sialyl-3-paragloboside <=> CMP + 3',8'-LD1 (R06032, EC 2.4.3.8). Catalysed by alpha-N-acetylneuraminate alpha-2,8-sialyltransferase (sialyltransferase 8A): st8sia1 (140366995).
* Sialyl-3-paragloboside => IV3NeuAc,III3Fuc-nLc4Cer. GDP-L-fucose + Sialyl-3-paragloboside <=> GDP + IV3NeuAc,III3Fuc-nLc4Cer (R06075, EC 2.4.1.-). Catalysed by galactoside alpha-1,3-fucosyltransferase 4: 140378277; galactoside alpha-1,3-fucosyltransferase 7: fut7 (140367167).
* nLc8Cer => (Gal)4 (Glc)1 (GlcNAc)3 (LFuc)1 (Cer)1. GDP-L-fucose + nLc8Cer <=> GDP + G00084 (R06039, EC 2.4.1.152, 2.4.1.-). Catalysed by 4-galactosyl-N-acetylglucosaminide 3-alpha-L-fucosyltransferase: fut9a; galactoside alpha-1,3-fucosyltransferase 4: 140378277.
* (Gal)4 (Glc)1 (GlcNAc)3 (LFuc)1 (Cer)1 => (Gal)4 (Glc)1 (GlcNAc)3 (LFuc)2 (Cer)1. GDP-L-fucose + G00084 <=> GDP + G00085 (R06222, EC 2.4.1.152, 2.4.1.-). Catalysed by 4-galactosyl-N-acetylglucosaminide 3-alpha-L-fucosyltransferase: fut9a; galactoside alpha-1,3-fucosyltransferase 4: 140378277.
* (Gal)4 (Glc)1 (GlcNAc)3 (LFuc)2 (Cer)1 => (Gal)4 (Glc)1 (GlcNAc)3 (LFuc)3 (Cer)1. GDP-L-fucose + G00085 <=> GDP + G00086 (R06224, EC 2.4.1.152, 2.4.1.-). Catalysed by 4-galactosyl-N-acetylglucosaminide 3-alpha-L-fucosyltransferase: fut9a; galactoside alpha-1,3-fucosyltransferase 4: 140378277.

[Modules complete in this genome]
* Glycosphingolipid biosynthesis, lacto-series, LacCer => Lc4Cer (M00070)
* Glycosphingolipid biosynthesis, neolacto-series, LacCer => nLc4Cer (M00071)
